Fatty acid beta-oxidation in Paenarthrobacter aurescens TC1

Class: Lipid metabolism. Proteins placed by automatic annotation (unreviewed entries).

Member: 3-hydroxyacyl-CoA dehydrogenase (EC 1.1.1.35). Genes: AAur_1795 (A1R5P2)
  a (3S)-3-hydroxyacyl-CoA + NAD(+) = a 3-oxoacyl-CoA + NADH + H(+) [RHEA:22432]
